# Thiamine metabolism - Pontivivens ytuae
KEGG pathway poz00730
Organism: Pontivivens ytuae (Prokaryotes > Bacteria > Alphaproteobacteria > Pontivivens)
The steps and any description are KEGG's general ones. This genome's genes are matched to them by orthology.
Class: Metabolism > Metabolism of cofactors and vitamins

## Thiamine salvage pathway, HMP/HET => TMP (module M00899, complete in this genome)
Step 1: 5-(2-Hydroxyethyl)-4-methylthiazole => 4-Methyl-5-(2-phosphooxyethyl)thiazole. ATP + 5-(2-Hydroxyethyl)-4-methylthiazole <=> ADP + 4-Methyl-5-(2-phosphooxyethyl)thiazole (R04448, EC 2.7.1.50). Catalysed by hydroxyethylthiazole kinase: thiM (I0K15_13355).
Step 2: New starting compound: 4-Amino-5-hydroxymethyl-2-methylpyrimidine => 4-Amino-2-methyl-5-(phosphooxymethyl)pyrimidine. ATP + 4-Amino-5-hydroxymethyl-2-methylpyrimidine <=> ADP + 4-Amino-2-methyl-5-(phosphooxymethyl)pyrimidine (R03471, EC 2.7.1.49). Catalysed by hydroxymethylpyrimidine/phosphomethylpyrimidine kinase: thiD (I0K15_13365).
Step 3: 4-Amino-2-methyl-5-(phosphooxymethyl)pyrimidine => 4-Amino-5-hydroxymethyl-2-methylpyrimidine diphosphate. ATP + 4-Amino-2-methyl-5-(phosphooxymethyl)pyrimidine <=> ADP + 4-Amino-5-hydroxymethyl-2-methylpyrimidine diphosphate (R04509, EC 2.7.4.7). Catalysed by hydroxymethylpyrimidine/phosphomethylpyrimidine kinase: thiD.
Step 4: 4-Amino-5-hydroxymethyl-2-methylpyrimidine diphosphate + 4-Methyl-5-(2-phosphooxyethyl)thiazole => Thiamin monophosphate. 4-Amino-5-hydroxymethyl-2-methylpyrimidine diphosphate + 4-Methyl-5-(2-phosphooxyethyl)thiazole <=> Diphosphate + Thiamin monophosphate (R03223, EC 2.5.1.3). Catalysed by thiamine-phosphate pyrophosphorylase: thiE (I0K15_13360), I0K15_14745.

## Further reactions
  4-Amino-5-hydroxymethyl-2-methylpyrimidine diphosphate + 2-(2-Carboxy-4-methylthiazol-5-yl)ethyl phosphate => Thiamin monophosphate. 4-Amino-5-hydroxymethyl-2-methylpyrimidine diphosphate + 2-(2-Carboxy-4-methylthiazol-5-yl)ethyl phosphate <=> Thiamin monophosphate + Diphosphate + CO2 (R10712, EC 2.5.1.3). Catalysed by thiamine-phosphate pyrophosphorylase: thiE, I0K15_14745.
  Glycine => Iminoglycine. Glycine + Oxygen <=> Iminoglycine + Hydrogen peroxide (R07463, EC 1.4.3.19). Catalysed by glycine oxidase: I0K15_19125.
  Thiamin monophosphate => Thiamine. Thiamin monophosphate + H2O <=> Thiamine + Orthophosphate (R02135, EC 3.1.3.1). Catalysed by alkaline phosphatase: I0K15_08915, I0K15_16640.
  Thiamine => Thiamin diphosphate. ATP + Thiamine <=> AMP + Thiamin diphosphate (R00619, EC 2.7.6.2). Catalysed by thiamine pyrophosphokinase: I0K15_05320.
  Thiamin diphosphate => Thiamin triphosphate. Thiamin diphosphate + ADP <=> Thiamin triphosphate + AMP (R11319, EC 2.7.4.3). Catalysed by adenylate kinase: I0K15_11750.
  D-Glyceraldehyde 3-phosphate + Pyruvate => 1-Deoxy-D-xylulose 5-phosphate. Pyruvate + D-Glyceraldehyde 3-phosphate <=> 1-Deoxy-D-xylulose 5-phosphate + CO2 (R05636, EC 2.2.1.7). Catalysed by 1-deoxy-D-xylulose-5-phosphate synthase: I0K15_12060.
  [Enzyme]-cysteine + L-Cysteine => [Enzyme]-S-sulfanylcysteine. [Enzyme]-cysteine + L-Cysteine <=> [Enzyme]-S-sulfanylcysteine + L-Alanine (R07460, EC 2.8.1.7). Catalysed by cysteine desulfurase: I0K15_09860, I0K15_18360.

## Modules complete in this genome
  Thiamine salvage pathway, HMP/HET => TMP (M00899)
